A KEGG organism pathway
Organism: Pseudogemmatithrix spongiicola (Prokaryotes > Bacteria > Gemmatimonadota > Pseudogemmatithrix)
Genes are placed on KEGG's reference pathway by orthology. The organism may not use every step.
Only part of this genome's gene assignments is listed here.

[Reactions]
  di-trans,poly-cis-Undecaprenyl diphosphate => di-trans,poly-cis-Undecaprenyl phosphate. di-trans,poly-cis-Undecaprenyl diphosphate + H2O <=> di-trans,poly-cis-Undecaprenyl phosphate + Orthophosphate (R05627, EC 3.6.1.27). Catalysed by undecaprenyl-diphosphatase: uppP (Strain318_001361).
  UDP-N-acetyl-D-glucosamine + di-trans,poly-cis-Undecaprenyl phosphate => N-Acetyl-alpha-D-glucosaminyl-diphospho-ditrans,octacis-undecaprenol. UDP-N-acetyl-D-glucosamine + di-trans,poly-cis-Undecaprenyl phosphate <=> N-Acetyl-alpha-D-glucosaminyl-diphospho-ditrans,octacis-undecaprenol + UMP (R12859, EC 2.7.8.33). Catalysed by UDP-GlcNAc:undecaprenyl-phosphate/decaprenyl-phosphate GlcNAc-1-phosphate transferase: Strain318_001777.

Name of this pathway: Teichoic acid biosynthesis - Pseudogemmatithrix spongiicola
KEGG pathway pspc00552
Class: Metabolism > Glycan biosynthesis and metabolism
